AGORA2 Lactobacillus amylovorus GRL1118: Starch and sucrose metabolism
Organism: Lactobacillus amylovorus GRL1118
23 reactions and 16 genes.
Reactions are grouped by the subsystem they have in other AGORA2 strains.

1. Alpha-Amylase, Extracellular (Strch1 -> Strch2)
   8 Water + starch, structure 1 (1,6-{7[1,4-Glc], 4[1,4-Glc]}) => 8 D-glucose + starch, structure 2 (1,6-{2[1,4-Glc], [1,4-Glc]})  (extracellular)

2. Oligo-1, 6-Glucosidase (Strch2 ->Strch3), Extracellular
   Water + starch, structure 2 (1,6-{2[1,4-Glc], [1,4-Glc]}) => D-glucose + Maltose  (extracellular)

3. 1,4-beta-D-Glucan glucohydrolase, EC 3.2.1.21
   cellobiose + Water => 2 D-glucose  (cytoplasm)
   Genes: LAB52_RS04510

4. beta-glucosidase (methyl-alpha-D-glucoside), EC 3.2.1.21
   Water + alpha-Methyl-D-glucoside <=> D-glucose + methanol  (cytoplasm)
   Genes: LAB52_RS04510

5. beta-glucosidase, EC 3.2.1.21
   Water + beta-Methylglucoside <=> D-glucose + methanol  (cytoplasm)
   Genes: LAB52_RS04510

6. Maltose phosphorylase, EC 2.4.1.8
   Maltose + hydrogenphosphate <=> beta D-Glucose 1-phosphate + D-glucose  (cytoplasm)
   Genes: ((LAB52_RS09020 or LAB52_RS09020) and LAB52_RS09020) or LAB52_RS04055

7. alpha,alpha-Trehalose:orthophosphate beta-D-glucosyltransferase, EC 2.4.1.64
   hydrogenphosphate + Trehalose <=> beta D-Glucose 1-phosphate + D-glucose  (cytoplasm)
   Genes: LAB52_RS09020 and (LAB52_RS09020 or LAB52_RS09020)

8. Sucrose:sucrose 1F-beta-D-fructosyltransferase
   2 Sucrose <=> 1F-beta-D-Fructosylsucrose + D-glucose  (cytoplasm)
   Genes: LAB52_RS07930 or LAB52_RS02770 or LAB52_RS02770 or LAB52_RS07930

9. Maltodextrin glucosidase (dextrin), EC 3.2.1.20
   Dextrin + 5 Water => 6 D-glucose  (cytoplasm)
   Genes: LAB52_RS09030

10. beta-fructofuranosidase, EC 3.2.1.26
   Water + Sucrose 6-phosphate => D-Fructose + D-Glucose 6-phosphate  (cytoplasm)

11. glycogen synthase (ADPGlc), EC 2.4.1.21
   ADP alpha-D-glucoside(2-) => ADP + Glycogen + proton  (cytoplasm)
   Genes: glgA

12. glycogen phosphorylase
   Glycogen + hydrogenphosphate => D-Glucose 1-phosphate  (cytoplasm)
   Genes: LAB52_RS03510

13. 3 phospho D glyceroyl phosphate alpha D glucose 1 phosphate 6 phosphotransferase
   3-Phospho-D-glyceroyl phosphate + D-Glucose 1-phosphate <=> 3-Phospho-D-glycerate + Alpha-D-Glucose 1,6-bisphosphate  (cytoplasm)
   Genes: pfkA

14. Isomaltose 6-alpha-D-glucanohydrolase, EC 3.2.1.10
   Water + Isomaltose, Brachiose => 2 D-glucose  (cytoplasm)
   Genes: LAB52_RS09030

15. maltose-6-phosphate hydrolase, EC 3.2.1.122
   Water + Maltose 6-phosphate => D-Glucose 6-phosphate + D-glucose  (cytoplasm)
   Genes: LAB52_RS08335

16. Maltodextrin glucosidase (maltoheptaose), EC 3.2.1.1
   Water + maltoheptaose => D-glucose + Maltohexaose  (cytoplasm)
   Genes: LAB52_RS09030

17. Maltodextrin glucosidase (maltohexaose), EC 3.2.1.1
   Water + Maltohexaose => D-glucose + maltopentaose  (cytoplasm)
   Genes: LAB52_RS09030

18. Maltodextrin glucosidase (maltopentaose), EC 3.2.1.1
   Water + maltopentaose => D-glucose + Maltotetraose  (cytoplasm)
   Genes: LAB52_RS09030

19. Maltodextrin glucosidase (maltotetraose), EC 3.2.1.1
   Water + Maltotetraose => D-glucose + maltotriose  (cytoplasm)
   Genes: LAB52_RS09030

20. Maltodextrin Glucosidase (Maltotriose), EC 3.2.1.20
   Water + maltotriose => D-glucose + Maltose  (cytoplasm)
   Genes: LAB52_RS09030

21. Alpha-Glucosidase, EC 3.2.1.20
   Water + Maltose => 2 D-glucose  (cytoplasm)
   Genes: LAB52_RS09030 or LAB52_RS00720 or LAB52_RS08760 or LAB52_RS00720

22. maltose O-acetyltransferase, EC 2.3.1.79
   Acetyl-CoA + Maltose <=> Acetyl-maltose + Coenzyme A  (cytoplasm)
   Genes: LAB52_RS00115 or WP_013641947.1 or WP_013641948.1

23. trehalose-6-phosphate hydrolase, EC 3.2.1.93
   Water + alpha,alpha-Trehalose 6-phosphate => D-Glucose 6-phosphate + D-glucose  (cytoplasm)
   Genes: LAB52_RS05105